Organism: Glycine max
Source: MapMan bin assignment (PLAZA 5.0)

Pre-assembly (25):
Glyma.17G068567 Glyma.17G068633 Glyma.20G019967 Glyma.20G020033 LOC100527050 LOC100527266 LOC100527590 LOC100527883 LOC100775466 LOC100784506 LOC100786062 LOC100787801 LOC100792914 LOC100793897 LOC100793957 LOC100795421 LOC100796055 LOC100796558 LOC100796578 LOC100797416 LOC100800363 LOC100802133 LOC100802825 LOC100804913 LOC100805383

Transamidase complex (18):
LOC100775816, Glyma.13G196100, LOC100818480, LOC100806440, Glyma.13G258901, LOC100794356, LOC100805764, LOC100806144, LOC100813959, LOC100794102, LOC100777192, Glyma.13G368132, LOC112997672, Glyma.13G258850, LOC100791836, Glyma.13G059866, LOC100794836, Glyma.13G182400

MapMan bin: Protein modification > lipidation > glycophosphatidylinositol (GPI) anchor addition
Identifier: 18.3.4
Parent bin: Protein modification > lipidation
Child terms with annotated genes: Protein modification > lipidation > glycophosphatidylinositol (GPI) anchor addition > GPI pre-assembly (25); Protein modification > lipidation > glycophosphatidylinositol (GPI) anchor addition > GPI transamidase complex (18)
